Lipoprotein biosynthesis (N-acyl transfer) in Vibrio albus

Class: Protein modification. Proteins placed by automatic annotation (unreviewed entries).

Member: apolipoprotein N-acyltransferase (EC 2.3.1.269). Genes: lnt (DI392_02595, A0A2U3BEI4)
  N-terminal S-1,2-diacyl-sn-glyceryl-L-cysteinyl-[lipoprotein] + a glycerophospholipid = N-acyl-S-1,2-diacyl-sn-glyceryl-L-cysteinyl-[lipoprotein] + a 2-acyl-sn-glycero-3-phospholipid + H(+) [RHEA:48228]
